# Photosynthesis > photophosphorylation > photosystem II > photosynthetic acclimation > non-photochemical quenching (NPQ) > qE/qZ-type quenching > xanthophyll cycle

Organism: Chara braunii
Source: MapMan bin assignment (PLAZA 5.0)

Photosynthesis > photophosphorylation > photosystem II > photosynthetic acclimation > non-photochemical quenching (NPQ) > qE/qZ-type quenching > xanthophyll cycle > violaxanthin de-epoxidase (VDE) (1):
CBR_g38554

Photosynthesis > photophosphorylation > photosystem II > photosynthetic acclimation > non-photochemical quenching (NPQ) > qE/qZ-type quenching > xanthophyll cycle > zeaxanthin epoxidase (ZEP) (1):
CBR_g2783

Identifier: 1.1.1.5.3.1.2
Parent bin: Photosynthesis > photophosphorylation > photosystem II > photosynthetic acclimation > non-photochemical quenching (NPQ) > qE/qZ-type quenching
Child terms with annotated genes: Photosynthesis > photophosphorylation > photosystem II > photosynthetic acclimation > non-photochemical quenching (NPQ) > qE/qZ-type quenching > xanthophyll cycle > violaxanthin de-epoxidase (VDE) (1); Photosynthesis > photophosphorylation > photosystem II > photosynthetic acclimation > non-photochemical quenching (NPQ) > qE/qZ-type quenching > xanthophyll cycle > zeaxanthin epoxidase (ZEP) (1)
